Transport, Outer Membrane Porin in Cnuibacter physcomitrellae XA T
Subsystem of EMBL GEMs Cnuibacter physcomitrellae XA T, a genome-scale metabolic model of Cnuibacter physcomitrellae XA T. It holds 44 reactions and 1 gene.
The model file names no subsystems; reactions are grouped by the subsystem or pathway that their identifiers have in BiGG, VMH, KEGG or MetaCyc, so a group may be only a fragment of its pathway.

reaction | equation | compartment | EC | gene rule | PMID
3hoxpactex: 3 hydroxyphenylacetic acid transport via diffusion extracellular to periplasm | 3 Hydroxyphenylacetic acid [extracellular space] <=> 3 Hydroxyphenylacetic acid [periplasm] | several | - | WP_085020202.1 | -
3PEPTtex: LalaDgluMdap (tripeptide) transport via diffusion (extracellular to periplasm) | L-alanine-D-glutamate-meso-2,6-diaminoheptanedioate [extracellular space] <=> L-alanine-D-glutamate-meso-2,6-diaminoheptanedioate [periplasm] | several | - | - | -
4PEPTtex: LalaDgluMdapDala (pentapeptide) transport via diffusion (extracellular to periplasm) | L-alanine-D-glutamate-meso-2,6-diaminoheptanedioate-D-alanine [extracellular space] <=> L-alanine-D-glutamate-meso-2,6-diaminoheptanedioate-D-alanine [periplasm] | several | - | - | -
ACSERtex: O-Acetyl-L-serine transport via diffusion (extracellular to periplasm) | O-Acetyl-L-serine [extracellular space] <=> O-Acetyl-L-serine [periplasm] | several | - | - | -
AKGtex: Alpha-ketoglutarate transport via diffusion (extracellular to periplasm) | 2-Oxoglutarate [extracellular space] <=> 2-Oxoglutarate [periplasm] | several | - | - | -
ANHGMtex: GlcNAc-anhMurNAc transport via diffusion (extracellular to periplasm) | N-Acetyl-D-glucosamine(anhydrous)N-Acetylmuramic acid [extracellular space] <=> N-Acetyl-D-glucosamine(anhydrous)N-Acetylmuramic acid [periplasm] | several | - | - | -
ARGtex: L-arginine transport via diffusion (extracellular to periplasm) | L-Arginine [extracellular space] <=> L-Arginine [periplasm] | several | - | - | -
BALAtex: Beta-alanine transport via diffusion (extracellular to periplasm) | Beta-Alanine [extracellular space] <=> Beta-Alanine [periplasm] | several | - | - | -
CD2tex: Cadmium (Cd+2) transport via diffusion (extracellular to periplasm) | Cadmium [extracellular space] <=> Cadmium [periplasm] | several | - | - | -
CGLYtex: L-Cysteinylglycine transport via diffusion (extracellular to periplasm) | Cys-Gly [extracellular space] <=> Cys-Gly [periplasm] | several | - | - | -
CHLtex: Choline transport via diffusion (extracellular to periplasm) | Choline [extracellular space] <=> Choline [periplasm] | several | - | - | -
CITtex: Citrate transport via diffusion (extracellular to periplasm) | Citrate [extracellular space] <=> Citrate [periplasm] | several | - | - | -
CLBtex: Cellobiose transport transport via diffusion extracellular to periplasm | Cellobiose [extracellular space] <=> Cellobiose [periplasm] | several | - | WP_085020202.1 | -
CLBtpp: Cellobiose transport via permease | Cellobiose [periplasm] => Cellobiose [cytosol] | several | - | - | -
COBALT2tex: Cobalt (Co+2) transport via diffusion (extracellular to periplasm) | Co2+ [extracellular space] <=> Co2+ [periplasm] | several | - | - | -
CRNtex: L-carnitine transport via diffusion (extracellular to periplasm) | L-Carnitine [extracellular space] <=> L-Carnitine [periplasm] | several | - | - | -
CU2tex: Copper (Cu+2) transport via diffusion (extracellular to periplasm) | Cu2+ [extracellular space] <=> Cu2+ [periplasm] | several | - | - | -
DALAtex: D-Alanine transport via diffusion (extracellular to periplasm) | D-Alanine [extracellular space] <=> D-Alanine [periplasm] | several | - | - | -
DARBtex: D-arabinose transport via diffusion (extracellular to periplasm) | D Arabinose [extracellular space] <=> D Arabinose [periplasm] | several | - | WP_085020202.1 | -
DCAtex: Decanoate transport via diffusion (extracellular to periplasm) | Decanoate (n-C10:0) [extracellular space] <=> Decanoate (n-C10:0) [periplasm] | several | - | - | -
FE3tex: Iron (III) transport via diffusion (extracellular to periplasm) | Fe3+ [extracellular space] <=> Fe3+ [periplasm] | several | - | - | -
FRULYStex: Fructoselysine transporter via diffusion (extracellular) | Fructoselysine [extracellular space] <=> Fructoselysine [periplasm] | several | - | - | -
FRUtex: D-fructose transport via diffusion (extracellular to periplasm) | D-Fructose [extracellular space] <=> D-Fructose [periplasm] | several | - | - | -
G3PEtex: Glycero-3-phosphoethanolamine transport via diffusion (extracellular to periplasm) | Sn-Glycero-3-phosphoethanolamine [extracellular space] <=> Sn-Glycero-3-phosphoethanolamine [periplasm] | several | - | - | -
GLYBtex: Glycine betaine transport via diffusion (extracellular to periplasm) | Glycine betaine [extracellular space] <=> Glycine betaine [periplasm] | several | - | - | -
H2Otex: H2O transport via diffusion (extracellular to periplasm) | H2O [extracellular space] <=> H2O [periplasm] | several | - | none (spontaneous) | -
HG2tex: Mercury (Hg+2) transport via diffusion (extracellular to periplasm) | Hg2+ [extracellular space] <=> Hg2+ [periplasm] | several | - | - | -
HIStex: L-histidine transport via diffusion (extracellular to periplasm) | L-Histidine [extracellular space] <=> L-Histidine [periplasm] | several | - | - | -
ICITtex: Citrate transport via diffusion extracellular to periplasm | Isocitrate [extracellular space] <=> Isocitrate [periplasm] | several | - | - | -
LEUtex: L-leucine transport via diffusion (extracellular to periplasm) | L-Leucine [extracellular space] <=> L-Leucine [periplasm] | several | - | - | -
LYStex: L-lysine transport via diffusion (extracellular to periplasm) | L-Lysine [extracellular space] <=> L-Lysine [periplasm] | several | - | - | -
NH4tex: Ammonia transport via diffusion (extracellular to periplasm) | Ammonium [extracellular space] <=> Ammonium [periplasm] | several | - | none (spontaneous) | -
NI2tex: Nickel transport via diffusion (extracellular to periplasm) | Nickel [extracellular space] <=> Nickel [periplasm] | several | - | - | -
OCTAtex: Octanoate transport via diffusion (extracellular to periplasm) | Octanoate (n-C8:0) [extracellular space] <=> Octanoate (n-C8:0) [periplasm] | several | - | - | -
PItex: Phosphate transport via diffusion (extracellular to periplasm) | Phosphate [extracellular space] <=> Phosphate [periplasm] | several | - | - | -
PPTtex: Phosphonate transport via diffusion (extracellular to periplasm) | Phosphonate [extracellular space] <=> Phosphonate [periplasm] | several | - | - | -
PROGLYtex: L-Prolinylglycine transport via diffusion (extracellular to periplasm) | L-Prolinylglycine [extracellular space] <=> L-Prolinylglycine [periplasm] | several | - | - | -
PTRCtex: Putrescine transport via diffusion (extracellular to periplasm) | Putrescine [extracellular space] <=> Putrescine [periplasm] | several | - | - | -
RIBtex: Ribose transport via diffusion (extracellular to periplasm) | D-Ribose [extracellular space] <=> D-Ribose [periplasm] | several | - | - | -
SKMtex: Shikimate transport via diffusion (extracellular to periplasm) | Shikimate [extracellular space] <=> Shikimate [periplasm] | several | - | - | -
SPMDtex: Spermidine transport via diffusion (extracellular to periplasm) | Spermidine [extracellular space] <=> Spermidine [periplasm] | several | - | - | -
UMPtex: UMP transport via diffusion (extracellular to periplasm) | UMP [extracellular space] <=> UMP [periplasm] | several | - | - | -
XYLUtex: L-xylulose transport via diffusion (extracellular to periplasm) | L-Xylulose [extracellular space] <=> L-Xylulose [periplasm] | several | - | - | -
Zn2tex: Zinc (Zn+2) transport via diffusion (extracellular to periplasm) | Zinc [extracellular space] <=> Zinc [periplasm] | several | - | - | -